Atrazine degradation in Bradyrhizobium oligotrophicum S58

Class: Xenobiotic degradation. Proteins placed by automatic annotation (unreviewed entries).

Sub-pathway: biuret from cyanurate
Step 1 of 1: cyanuric acid amidohydrolase (EC 3.5.2.15). Genes: S58_64660 (M4ZF94)
  cyanurate + H2O = 1-carboxybiuret + H(+) [RHEA:70363]
